Proteasomal Pup-dependent pathway in Streptomyces showdoensis

Class: Protein degradation. Proteins placed by automatic annotation (unreviewed entries).

Other members. Genes: pup (VO63_27150, A0A2P2GGV7), prcB (VO63_27160, A0A2P2GGW1), pafA (VO63_27180, A0A2P2GGW4), prcA (VO63_27165, A0A2P2GIT4)
